Vitamins

Organism: Bos taurus
Source: Reactome R-BTA-211916; GO: vitamin metabolic process (GO:0006766)

Inferred computationally, by protein orthology, from the curated human pathway; names of forms and residue numbers follow that pathway's proteins.

PMID: 16584116, 15102545

Parent pathway: Cytochrome P450 - arranged by substrate type

Steps, following the curated links (steps without a link are placed after those that make their inputs):

(1) CYP2R1 25-hydroxylates VD3 to 25(OH)D
Reaction: NADPH [cytosol] + O2 [cytosol] + VD3 [endoplasmic reticulum membrane] + H+ [cytosol] -> H2O [cytosol] + NADP+ [cytosol] + CDL [endoplasmic reticulum membrane]
Catalyst: CYP2R1 [endoplasmic reticulum membrane], vitamin D 25-hydroxylase activity
Where:
  VD3 = calciol
  CDL = calcidiol
PMID: 15465040, 12867411
Next: step 2

(2) CYP27B1 hydroxylates 25(OH)D to 1,25(OH)2D
Reaction: NADPH + O2 + CDL + H+ -> CTL + H2O + NADP+
Compartment: cytosol
Catalyst: CYP27B1(?-508) [mitochondrial outer membrane], calcidiol 1-monooxygenase activity (EC 1.14.15.18)
Inhibited by: Fru
Where:
  CTL = calcitriol
  Fru = D-fructose
PMID: 12855575, 11856765, 10518789
Leads on, in another pathway, to: CYP24A1 hydroxylates 1,25(OH)2D, inactivating it (in Vitamin D (calciferol) metabolism)

(3) CYP24A1 24-hydroxylates CTL
Reaction: O2 + CTL + NADPH + H+ -> NADP+ + CTLA + H2O
Compartment: mitochondrial matrix
Catalyst: CYP24A1 [mitochondrial inner membrane], 1-alpha,25-dihydroxyvitamin D3 24-hydroxylase activity
Where:
  CTLA = (24S)-1alpha,24,25-trihydroxyvitamin D3
PMID: 17646648, 8679605, 11012668

(4) CYP26A1,B1 4-hydroxylate atRA
Reaction: atRA + H+ + O2 + NADPH -> NADP+ + 4OH-atRA + H2O
Compartment: endoplasmic reticulum lumen
Catalyst: CYP26A1,B1,C1 [endoplasmic reticulum membrane], retinoic acid 4-hydroxylase activity
Where:
  atRA = all-trans-retinoic acid
  4OH-atRA = all-trans-4-hydroxyretinoic acid
  CYP26A1,B1,C1 = any of CYP26A1, CYP26B1, CYP26C1
PMID: 10823918, 9716180

(5) CYP26C1 4-hydroxylates 9cRA
Reaction: NADPH + O2 + 9cRA + H+ -> H2O + 4OH-9cRA + NADP+
Compartment: cytosol
Catalyst: CYP26C1 [endoplasmic reticulum membrane], retinoic acid 4-hydroxylase activity
Where:
  9cRA = 9-cis-retinoic acid
  4OH-9cRA = 9-cis-4-hydroxyretinoic acid
PMID: 14532297
Follows, from another pathway: ALDH8A1 oxidises 9cRAL to 9cRA (in RA biosynthesis pathway)

Members (6): CYP24A1, CYP26A1, CYP26B1, CYP26C1, CYP27B1, CYP2R1